Organism: Longispora fulva. Proteins placed by automatic annotation (unreviewed entries).

Other members. Genes: IW245_005382 (A0A8J7GEK5)

Pathway: L-phenylalanine degradation (amino-acid degradation) in Longispora fulva.
